Phytohormone action > jasmonic acid > perception and signal transduction > receptor complex
Coffea canephora, MapMan bin assignment (PLAZA 5.0)

Identifier: 11.7.2.1
Parent bin: Phytohormone action > jasmonic acid > perception and signal transduction
Child terms with annotated genes: Phytohormone action > jasmonic acid > perception and signal transduction > receptor complex > component COI (1); Phytohormone action > jasmonic acid > perception and signal transduction > receptor complex > component JAZ (2)

Phytohormone action > jasmonic acid > perception and signal transduction > receptor complex > component COI (1):
Cc02_g06930

Phytohormone action > jasmonic acid > perception and signal transduction > receptor complex > component JAZ (2):
Cc04_g01080, Cc06_g12500
